D-gluconate degradation in Nyctibius grandis

Class: Carbohydrate acid metabolism. Proteins placed by automatic annotation (unreviewed entries).

Member: gluconokinase (EC 2.7.1.12). Genes: Idnk (NYCGRA_R12907, A0A7L2GLX2)
  D-gluconate + ATP = 6-phospho-D-gluconate + ADP + H(+) [RHEA:19433]
